Carbon fixation pathways in prokaryotes - Streptococcus parauberis
KEGG pathway stk00720
Organism: Streptococcus parauberis (Prokaryotes > Bacteria > Bacilli > Streptococcus)
The steps and any description are KEGG's general ones. This genome's genes are matched to them by orthology.
Class: Metabolism > Energy metabolism

Carbon fixation is an important pathway for autotrophs living in various environments. Plants and cyanobacteria fix CO2 as organic compounds using solar energy mainly by the reductive pentose phosphate cycle (also called Calvin cycle, Calvin-Benson cycle, or Calvin-Benson-Bassham cycle). There are, at least, five additional carbon fixation pathways known to exist in autotrophic bacteria and archaea, which differ in reducing compounds, energy source, and oxygen sensitivity of enzymes. (i) The reductive citric acid cycle (Arnon-Buchanan cycle) is found in microaerophiles and anaerobes, such as green sulfur bacteria. In one complete turn of this cycle, four molecules of CO2 are fixed by the enzymes that are sensitive to oxygen, resulting in the production of one molecule of oxaloacetate, which is itself an intermediate of the cycle. (ii) The reductive acetyl-CoA pathway (Wood-Ljungdahl pathway) is found in strictly anaerobic bacteria and archaea (Proteobacteria, Planctomycetes, Spirochaetes, and Euryarchaeota), some of which are methane-forming. A bifunctional enzyme, carbon monoxide dehydrogenase/acetyl-CoA synthase, catalyzes the reactions from CO2 to CO and from CO2 to a methyl group, and then to generate acetyl-CoA. (iii) The 3-hydroxypropionate bicycle is found in some green non-sulphur bacteria of the family Chloroflexaceae. In one complete turn of this bicycle, three molecules of bicarbonate are converted into one molecule of pyruvate. In addition, this bicycle provides the secondary benefit of useful intermediates for biosynthesis: acetyl-CoA, glyoxylate, and succinyl-CoA. (iv) The hydroxypropionate-hydroxybutyrate cycle is found in aerobic Crenarchaeota, Acidianus, Metallosphaera, and Sulfolobales. Some of the intermediates and the carboxylation reactions are the same as in the 3-hydroxypropionate bicycle. One complete turn of this cycle generates two molecules of acetyl-CoA, one of which is reutilized in the the cycle and the other is removed for cell material biosynthesis. (v) The dicarboxylate-hydroxybutyrate cycle was named after its intermediates: succinate (a kind of dicarboxylate) and hydroxybutyrate. This cycle has been found only in Ignicoccus hospitals, a strictly anaerobic hyperthermophilic archaea. Recent genome study suggests that this cycle may exist in Desulfurococcales (to which Ignicoccus belongs) and Thermoproteales (a taxon close to the origin of archaea). The first half of the cycle, from acetyl-CoA to succinate-CoA, corresponds to the reductive citric acid cycle and the latter half of the cycle, from succinate-CoA to two molecules of acetyl-CoA, corresponds to the hydroxypropionate-hydroxybutyrate cycle.

[Phosphate acetyltransferase-acetate kinase pathway, acetyl-CoA => acetate (module M00579, complete in this genome)]
(1) Acetyl-CoA <=> Acetyl phosphate. Acetyl-CoA + Orthophosphate <=> CoA + Acetyl phosphate (R00230, EC 2.3.1.8). Catalysed by phosphate acetyltransferase: STP_0667.
(2) Acetyl phosphate <=> Acetate. ATP + Acetate <=> ADP + Acetyl phosphate (R00315, EC 2.7.2.1). Catalysed by acetate kinase: ackA (STP_1582).

[Further reactions]
- Acetyl-CoA => Malonyl-CoA. ATP + Acetyl-CoA + HCO3- <=> ADP + Orthophosphate + Malonyl-CoA (R00742, EC 6.4.1.2). Catalysed by acetyl-CoA carboxylase, biotin carboxylase subunit: STP_0212; acetyl-CoA carboxylase carboxyl transferase subunit alpha: accA (STP_0214); acetyl-CoA carboxylase carboxyl transferase subunit beta: accD (STP_0213); acetyl-CoA carboxylase biotin carboxyl carrier protein: fabE (STP_0210).
- Acetoacetyl-CoA => Acetyl-CoA. 2 Acetyl-CoA <=> CoA + Acetoacetyl-CoA (R00238, EC 2.3.1.9). Catalysed by acetyl-CoA C-acetyltransferase: STP_0469, thlA (STP_1829).
- Pyruvate => Phosphoenolpyruvate. ATP + Pyruvate + Orthophosphate <=> AMP + Phosphoenolpyruvate + Diphosphate (R00206, EC 2.7.9.1). Catalysed by pyruvate, orthophosphate dikinase: STP_0184.
- Phosphoenolpyruvate => Oxaloacetate. Orthophosphate + Oxaloacetate <=> H2O + Phosphoenolpyruvate + CO2 (R00345, EC 4.1.1.31). Catalysed by phosphoenolpyruvate carboxylase: ppc (STP_0410).
- Formate + Tetrahydrofolate => 10-Formyltetrahydrofolate. Tetrahydrofolate + Formate + ATP <=> ADP + Orthophosphate + 10-Formyltetrahydrofolate (R00943, EC 6.3.4.3). Catalysed by formate--tetrahydrofolate ligase: STP_0394, fhs1 (STP_0778).
- 10-Formyltetrahydrofolate => 5,10-Methenyltetrahydrofolate. 5,10-Methenyltetrahydrofolate + H2O <=> 10-Formyltetrahydrofolate + H+ (R01655, EC 3.5.4.9). Catalysed by methylenetetrahydrofolate dehydrogenase (NADP+) / methenyltetrahydrofolate cyclohydrolase: folD (STP_1110); methenyltetrahydrofolate cyclohydrolase: STP_0393.
- 5,10-Methenyltetrahydrofolate => 5,10-Methylenetetrahydrofolate. 5,10-Methylenetetrahydrofolate + NADP+ <=> 5,10-Methenyltetrahydrofolate + NADPH (R01220, EC 1.5.1.5). Catalysed by methylenetetrahydrofolate dehydrogenase (NADP+) / methenyltetrahydrofolate cyclohydrolase: folD.

[Compounds on the reference map, across all species]
CO2; Pyruvate; Acetyl-CoA; 2-Oxoglutarate; Acetate; Oxaloacetate; Succinate; Glyoxylate; Formate; Phosphoenolpyruvate; Malonyl-CoA; Succinyl-CoA; Propanoyl-CoA; Tetrahydrofolate; Fumarate; 5,10-Methylenetetrahydrofolate; (S)-Malate; Citrate; 3-Oxopropanoate; Acetyl phosphate; Succinate semialdehyde; 10-Formyltetrahydrofolate; CO; HCO3-; Isocitrate; Acetoacetyl-CoA; cis-Aconitate; 5-Methyltetrahydrofolate; 5,10-Methenyltetrahydrofolate; (3S)-Citryl-CoA; (S)-Methylmalonyl-CoA; Crotonoyl-CoA; Propenoyl-CoA; 4-Hydroxybutanoic acid; (3S)-Citramalyl-CoA; 3-Hydroxypropanoate; (S)-3-Hydroxybutanoyl-CoA; (R)-Methylmalonyl-CoA; L-Malyl-CoA; 3-Hydroxypropionyl-CoA; L-erythro-3-Methylmalyl-CoA; 2-Methylfumaryl-CoA; 4-Hydroxybutyryl-CoA; 3-Methylfumaryl-CoA

[Modules complete in this genome]
- Phosphate acetyltransferase-acetate kinase pathway, acetyl-CoA => acetate (M00579)

[Related pathways]
- Carbon fixation by Calvin cycle
